Sulfur relay system - Vibrio gigantis
KEGG pathway vgi04122
Organism: Vibrio gigantis (Prokaryotes > Bacteria > other Gammaproteobacteria > Vibrio)
Derived from the reference map by orthology, which does not show that the pathway is active here.
Only part of this genome's gene assignments is listed here.
Class: Genetic Information Processing > Folding, sorting and degradation

Ubiquitin and ubiquitin-like proteins (Ubls) are signalling messengers that control many cellular functions, such as cell proliferation, apoptosis, and DNA repair. It is suggested that Ub-protein modification evolved from prokaryotic sulfurtransfer systems. Molybdenum cofactor (Moco) and thiamin are sulfur-containing cofactors whose biosynthesis includes a key sulfur transfer step that uses unique sulfur carrier proteins, MoaD and ThiS. Ubiquitin, MoaD, and ThiS are all structurally related proteins whose C-termini are activated through adenylation by homologous E1-like enzymes. s2T biosynthesis may share similar chemistry with Moco and thiamin synthesis. In Saccharomyces cerevisiae, Urm1 and Uba4 function as part of a ubl protein conjugation system, though they have sequence homology to bacterial sulfur-transfer enzymes and the ability to function in sulfur transfer.

Interactions and regulation (reference wiring, genes placed by orthology):
* Key: -> activation, -| inhibition, => induced expression, =| repressed expression, --- binding, -+- dissociation, ..> indirect effect, -/- lost interaction, ... state change.
* MID13_02980 [iscS] -> MID13_20785 [TST]
* MID13_02980 [iscS] -> tusA
* tusA -> tusD
* tusD -> tusC
* moaD --- moeB
* moaD -> moaE
* MID13_02980 [iscS] -> moeB
* tusB -> tusC
* MID13_02980 [iscS] -> thiI
* thiI --- MID13_15295 [thiF]
* thiS -> MID13_15295 [thiF]

Genes:
* mnmA (MID13_05365): tRNA 2-thiouridine(34) synthase MnmA [K00566; EC 2.8.1.13]
* MID13_20785: sulfurtransferase [K01011; EC 2.8.1.1, 2.8.1.2]
* MID13_15295: HesA/MoeB/ThiF family protein [K03148; EC 2.7.7.73]
* thiI (MID13_12050): tRNA 4-thiouridine(8) synthase ThiI [K03151; EC 2.8.1.4]
* thiS (MID13_15290): sulfur carrier protein [K03154]
* moaE (MID13_10655): molybdopterin synthase catalytic subunit MoaE [K03635; EC 2.8.1.12]
* moaD (MID13_10660): sulfur-carrier protein [K03636]
* moaC (MID13_10665): cyclic pyranopterin monophosphate synthase MoaC [K03637; EC 4.6.1.17]
* moaB (MID13_10670): molybdenum cofactor biosynthesis protein B [K03638; EC 2.7.7.75]
* moaA (MID13_10675): GTP 3',8-cyclase MoaA [K03639; EC 4.1.99.22]
* tusA (MID13_00145): tRNA 2-thiouridine synthesizing protein A [K04085; EC 2.8.1.-]
* MID13_02980: IscS subfamily cysteine desulfurase [K04487; EC 2.8.1.7]
* tusD (MID13_14085): tRNA 2-thiouridine synthesizing protein D [K07235; EC 2.8.1.-]
* tusC (MID13_14080): tRNA 2-thiouridine synthesizing protein C [K07236]
* tusB (MID13_14075): tRNA 2-thiouridine synthesizing protein B [K07237]
* moeB (MID13_20765): molybdopterin-synthase adenylyltransferase MoeB [K21029; EC 2.7.7.80]
